MapMan bin: Photosynthesis > photophosphorylation > chlororespiration > NADH dehydrogenase-like (NDH) complex > electron donor-binding subcomplex E > component NdhV
Species: Medicago truncatula
Database: MapMan bin assignment (PLAZA 5.0)
Identifier: 1.1.8.1.5.4
Parent bin: Photosynthesis > photophosphorylation > chlororespiration > NADH dehydrogenase-like (NDH) complex > electron donor-binding subcomplex E

Genes assigned to this bin (1):
- Medtr8g028100
